Organism: Lotus japonicus
Source: MapMan bin assignment (PLAZA 5.0)

Genes assigned to this bin (2):
- Lj4g0011011
- Lj2g0024874

MapMan bin: Chromatin organisation > nucleosome remodeling > SWI/SNF chromatin remodeling complexes > plant-specific components > component G2481-1
Identifier: 12.4.1.3.2
Parent bin: Chromatin organisation > nucleosome remodeling > SWI/SNF chromatin remodeling complexes > plant-specific components
